MapMan bin: RNA processing > pre-mRNA splicing > U2-type-intron-specific major spliceosome > U1 small nuclear ribonucleoprotein particle (snRNP) > protein factor (U1-70K)
Species: Chlamydomonas reinhardtii
Database: MapMan bin assignment (PLAZA 5.0)
Identifier: 16.2.1.1.1
Parent bin: RNA processing > pre-mRNA splicing > U2-type-intron-specific major spliceosome > U1 small nuclear ribonucleoprotein particle (snRNP)

Genes assigned to this bin (1):
- CHLRE_16g656250v5 (uncharacterized protein)
